AMP biosynthesis via de novo pathway in Caulobacter vibrioides OR37

Class: Purine metabolism. Proteins placed by automatic annotation (unreviewed entries).

Sub-pathway: AMP from IMP
Step 1 of 2: adenylosuccinate synthase (EC 6.3.4.4). Genes: purA (OR37_04057, R0E7M1)
  IMP + L-aspartate + GTP = N(6)-(1,2-dicarboxyethyl)-AMP + GDP + phosphate + 2 H(+) [RHEA:15753]
Step 2 of 2: adenylosuccinate lyase (EC 4.3.2.2). Genes: OR37_02141 (R0CZL0)
  N(6)-(1,2-dicarboxyethyl)-AMP = fumarate + AMP [RHEA:16853]
  (2S)-2-[5-amino-1-(5-phospho-beta-D-ribosyl)imidazole-4-carboxamido]succinate = 5-amino-1-(5-phospho-beta-D-ribosyl)imidazole-4-carboxamide + fumarate [RHEA:23920]
